# transport > phosphate

Organism: Chlamydomonas reinhardtii
Source: MapMan bin assignment (MapMan 3, JGI v5.5)

Genes assigned to this bin (20):
CHLRE_16g648300v5, CHLRE_09g396950v5, CHLRE_02g144600v5, CHLRE_02g144700v5, CHLRE_06g251683v5, CHLRE_02g144750v5, CHLRE_12g491600v5, CHLRE_02g144650v5, CHLRE_16g686750v5, CHLRE_16g655200v5, CHLRE_16g676757v5, CHLRE_16g686850v5, CHLRE_16g686800v5, CHLRE_12g489400v5, CHLRE_01g026400v5, CHLRE_02g075050v5, CHLRE_01g023000v5, CHLRE_07g325740v5, CHLRE_12g493404v5, CHLRE_07g325741v5

Identifier: 34.7
Parent bin: transport
